phosphatidylglycerol biosynthesis I (plastidic)

Organism: Volvox carteri
Source: VcarteriCyc enzyme list, placed on PMN pathways by enzyme name (computationally predicted pathway/genome database)

Identifier: PWY4FS-7
Pathway class: Phosphatidylglycerol Biosynthesis
Sub-pathways: CDP-diacylglycerol biosynthesis II
Evidence in the reference record: computational

Summary (from the reference record of this pathway):
This pathway occurs in the plastid. Plastid envelop and thylakoid membranes are predominated by glycolipids. Phosphatidylglycerol is the the only phospholipid found in chloroplast thylakoids, and is critical for the structural and functional integrity of the thylakoid membranes. In this pathway, phosphatidylglycerol is assembled de novo from the newly synthesized fatty acids (acyl-ACPs) within the plastid. It is also referred as the prokaryotic pathway. In Arabidopsis, this pathway accounts for about 85% of phosphatidylglycerol in the plastid.

Reactions in order:
[CDP-diacylglycerol biosynthesis II]
1. glycerone phosphate + NAD(P)H + H+ => sn-glycerol 3-phosphate + NAD(P)+ (EC 1.1.1.94; GLYC3PDEHYDROGBIOSYN-RXN)
   no enzyme is linked to this step in the database
2. an acyl-[acyl-carrier protein] + sn-glycerol 3-phosphate => a 2-lysophosphatidate + a soluble [acyl-carrier protein] (EC 2.3.1.15; RXN-10462)
   enzyme: acyl-acp:sn-glycerol-3-phosphate 1-O-acyltransferase, encoded by Vocar.0002s0353, Vocar.0054s0035
3. a 2-lysophosphatidate + an acyl-[acyl-carrier protein] => a phosphatidate + a soluble [acyl-carrier protein] (EC 2.3.1.51; 1-ACYLGLYCEROL-3-P-ACYLTRANSFER-RXN)
   no enzyme is linked to this step in the database
4. CTP + a phosphatidate + H+ => a CDP-diacylglycerol + diphosphate (EC 2.7.7.41; CDPDIGLYSYN-RXN)
   enzyme: CTP:phosphatidate cytidyltransferase, encoded by Vocar.0015s0201, Vocar.0001s1342, Vocar.0016s0108
5. a CDP-diacylglycerol + sn-glycerol 3-phosphate => CMP + a phosphatidylglycerophosphate + H+ (EC 2.7.8.5; PHOSPHAGLYPSYN-RXN)
   enzyme: phosphatidylglycerophosphate synthase, encoded by Vocar.0027s0157, Vocar.0005s0291
6. a phosphatidylglycerophosphate + H2O => a phosphatidylglycerol + phosphate (EC 3.1.3.27; PGPPHOSPHA-RXN)
   enzyme: phosphatidylglycerophosphatase, encoded by Vocar.0025s0054

Genes (8): Vocar.0002s0353, Vocar.0054s0035, Vocar.0015s0201, Vocar.0001s1342, Vocar.0016s0108, Vocar.0027s0157, Vocar.0005s0291, Vocar.0025s0054
